Isopentenyl diphosphate biosynthesis via DXP pathway in Isobaculum melis

Class: Isoprenoid biosynthesis. Proteins placed by automatic annotation (unreviewed entries).

Sub-pathway: isopentenyl diphosphate from 1-deoxy-D-xylulose 5-phosphate
Step 1 of 6: 1-deoxy-D-xylulose-5-phosphate reductoisomerase (EC 1.1.1.267). Genes: dxr (SAMN04488559_10620, A0A1H9S0L2)
  2-C-methyl-D-erythritol 4-phosphate + NADP(+) = 1-deoxy-D-xylulose 5-phosphate + NADPH + H(+) [RHEA:13717]
Step 2 of 6: 2-C-methyl-D-erythritol 4-phosphate cytidylyltransferase (EC 2.7.7.60). Genes: ispD (SAMN04488559_107119, A0A1H9SHB3)
  2-C-methyl-D-erythritol 4-phosphate + CTP + H(+) = 4-CDP-2-C-methyl-D-erythritol + diphosphate [RHEA:13429]
Step 3 of 6: 4-(cytidine 5'-diphospho)-2-C-methyl-D-erythritol kinase (EC 2.7.1.148). Genes: ispE (SAMN04488559_1084, A0A1H9SN84)
  4-CDP-2-C-methyl-D-erythritol + ATP = 4-CDP-2-C-methyl-D-erythritol 2-phosphate + ADP + H(+) [RHEA:18437]
Step 4 of 6: 2-C-methyl-D-erythritol 2,4-cyclodiphosphate synthase (EC 4.6.1.12). Genes: ispF (SAMN04488559_107118, A0A1H9SIU9)
  4-CDP-2-C-methyl-D-erythritol 2-phosphate = 2-C-methyl-D-erythritol 2,4-cyclic diphosphate + CMP [RHEA:23864]
Step 5 of 6: (E)-4-hydroxy-3-methylbut-2-enyl-diphosphate synthase (flavodoxin) (EC 1.17.7.3). Genes: ispG (SAMN04488559_10544, A0A1H9RU76)
  (2E)-4-hydroxy-3-methylbut-2-enyl diphosphate + oxidized [flavodoxin] + H2O + 2 H(+) = 2-C-methyl-D-erythritol 2,4-cyclic diphosphate + reduced [flavodoxin] [RHEA:43604]
Step 6 of 6: 4-hydroxy-3-methylbut-2-enyl diphosphate reductase (EC 1.17.7.4). Genes: ispH (SAMN04488559_10352, A0A1H9R4J8)
  isopentenyl diphosphate + 2 oxidized [2Fe-2S]-[ferredoxin] + H2O = (2E)-4-hydroxy-3-methylbut-2-enyl diphosphate + 2 reduced [2Fe-2S]-[ferredoxin] + 2 H(+) [RHEA:24488]
  dimethylallyl diphosphate + 2 oxidized [2Fe-2S]-[ferredoxin] + H2O = (2E)-4-hydroxy-3-methylbut-2-enyl diphosphate + 2 reduced [2Fe-2S]-[ferredoxin] + 2 H(+) [RHEA:24825]
